Organism: Physcomitrium patens
Source: MapMan bin assignment (MapMan store resource 542)

Genes assigned to this bin (2):
- pp3c8_10870v3.1
- pp3c20_11410v3.1

MapMan bin: Lipid metabolism > glycerolipid metabolism > phosphatidylcholine biosynthesis > phosphatidylcholine:diacylglycerol cholinephosphotransferase (PDCT)
Identifier: 5.2.5.7
Parent bin: Lipid metabolism > glycerolipid metabolism > phosphatidylcholine biosynthesis
